# Catabolism of salicylate esters (SalDE Operon activation) (SMP0538940)

Organism: Kingella oralis ATCC 51147
Category: Metabolite Pathway / Metabolic
Propagated by homology from SMP0290494

## Description
The salDE operon in Acinetobacter sp. strain ADP1 plays a critical role in the catabolism of ethyl salicylate, enabling the bacterium to utilize this aromatic ester as a carbon source. The operon is induced by the presence of ethyl salicylate through the action of the Arer protein, an aromatic-responsive transcriptional regulator. When ethyl salicylate is present in the environment, it binds to Arer, causing a conformational change that allows Arer to activate the transcription of the salDE operon. The operon encodes two key proteins: SalD, a transporter responsible for the uptake of ethyl salicylate into the cell, and SalE, an esterase that hydrolyzes ethyl salicylate into salicylate and ethanol. The salicylate produced by SalE serves as a critical inducer for the salAR operon, which encodes enzymes that further metabolize salicylate into catechol and ultimately feeding into the TCA cycle for energy production. Thus, the salDE operon acts as a crucial link between the transport and initial breakdown of ethyl salicylate and the activation of downstream metabolic pathways, enabling the bacterium to efficiently degrade and utilize this aromatic compound. The regulatory role of Arer ensures that the operon is expressed only when ethyl salicylate is available, optimizing the cell's metabolic response to environmental conditions.

## Proteins
DNA-directed RNA polymerase subunit alpha; DNA-directed RNA polymerase subunit omega; Aspartokinase; Quinone-dependent D-lactate dehydrogenase; Membrane protein; RpoA

## Genes in the diagram
GCWU000324_00948, rpoA, rpoZ, pilQ, GCWU000324_00458, dld, secY, brnQ, secG, GCWU000324_01769

## Compounds and other labels in the diagram
Amino acid; Ethanol; Ethyl salicylate; Promoter; Protein; Salicylic acid; Water